Organism: Galbula dea. Proteins placed by automatic annotation (unreviewed entries).

Sub-pathway: (R)-mevalonate from acetyl-CoA
Step 2 of 3: hydroxymethylglutaryl-CoA synthase (EC 2.3.3.10). Genes: Hmgcs1 (GALDEA_R01292, A0A7K9T5V8), Hmgcs2 (GALDEA_R08489, A0A7K9T6B8)
  acetoacetyl-CoA + acetyl-CoA + H2O = (3S)-3-hydroxy-3-methylglutaryl-CoA + CoA + H(+) [RHEA:10188]
Step 3 of 3: hydroxymethylglutaryl-CoA reductase (NADPH) (EC 1.1.1.34). Genes: Hmgcr (GALDEA_R05855, A0A7K9T2X7)
  (R)-mevalonate + 2 NADP(+) + CoA = (3S)-3-hydroxy-3-methylglutaryl-CoA + 2 NADPH + 2 H(+) [RHEA:15989]

Pathway: (R)-mevalonate biosynthesis (metabolic intermediate biosynthesis) in Galbula dea.
